Pathway: ABC transporters - Xylophilus sp. GOD-11R
KEGG pathway xyg02010
Organism: Xylophilus sp. GOD-11R (Prokaryotes > Bacteria > Betaproteobacteria > Xylophilus)
The steps and any description are KEGG's general ones. This genome's genes are matched to them by orthology.
Class: Environmental Information Processing > Membrane transport

Interactions and regulation (reference wiring, genes placed by orthology):
  Sulfate/Thiosulfate is linked to the complex of R9X41_09150 [cysA] + cysW + cysT + R9X41_09135 [cysP] (relation type not given).
  Orthophosphate is linked to the complex of pstB + pstA + pstC + pstS (relation type not given).
  Nitrate/Nitrite/Cyanate is linked to the complex of R9X41_10645 [nrtC] + ntrB + R9X41_10655 [nrtA] (relation type not given).
  Orthophosphoric monoester is linked to the complex of R9X41_13560 [phnC] + phnE/R9X41_13565 [phnE] + R9X41_13555 [phnD] (relation type not given).
  Lipopolysaccharide is linked to the complex of R9X41_03910 [wzt] + R9X41_03905 [wzm] (relation type not given).
  Alkanesulfonate is linked to the complex of R9X41_15685 [ssuB]/R9X41_16815 [ssuB] + R9X41_15690 [ssuC]/R9X41_16820 [ssuC] + R9X41_08915 [ssuA]/R9X41_15695 [ssuA]/R9X41_16825 [ssuA] (relation type not given).
  Phthalate is linked to R9X41_02975 [ophH] (relation type not given).
  L-Glutamate/L-Aspartate is linked to the complex of R9X41_03995 [gltL] + R9X41_03985 [gltJ] + R9X41_03990 [gltK] + R9X41_00595 [gltI]/R9X41_03980 [gltI] (relation type not given).
  Lipo-oligosaccharide is linked to the complex of R9X41_20515 [nodI] + R9X41_20520 [nodJ] (relation type not given).
  Spermidine/Putrescine is linked to R9X41_14245 [potA] (relation type not given).
  Fe3+ is linked to the complex of R9X41_10420 [afuC] + R9X41_10425 [afuB] + R9X41_10415 [afuA]/R9X41_11415 [afuA] (relation type not given).
  Molybdate is linked to the complex of R9X41_21515 [modC] + modB + modA/R9X41_21430 [modA] (relation type not given).
  L-Amino acid is linked to the complex of R9X41_12155 [aapM] + R9X41_12160 [aapQ] + R9X41_12165 [aapJ] (relation type not given).
  Lipoprotein is linked to the complex of lolD + R9X41_16540 [lolC_E_F] (relation type not given).
  Lipopolysaccharide is linked to the complex of lptB + lptG/R9X41_10100 [lptG] + lptF/R9X41_10095 [lptF] (relation type not given).
  Maltose/Maltodextrin is linked to ugpC (relation type not given).
  Betaine/Choline/L-Proline is linked to R9X41_04285 [opuC] (relation type not given).
  Galactose oligosaccharide/Cyclomaltodextrin/Maltodextrin is linked to ugpC (relation type not given).
  L-Valine/L-Leucine/L-Isoleucine is linked to the complex of R9X41_23005 [livF] group (R9X41_23005 [livF], R9X41_01505 [livF], R9X41_02845 [livF], R9X41_05800 [livF], R9X41_07005 [livF], R9X41_10005 [livF], R9X41_11660 [livF], R9X41_14815 [livF], R9X41_14965 [livF], R9X41_15005 [livF], R9X41_15335 [livF], R9X41_15950 [livF], R9X41_16220 [livF], R9X41_16715 [livF], R9X41_19300 [livF]) + R9X41_15340 [livG] group (R9X41_15340 [livG], R9X41_23025 [livG], R9X41_01510 [livG], R9X41_05795 [livG], R9X41_07000 [livG], R9X41_10000 [livG], R9X41_11665 [livG], R9X41_14810 [livG], R9X41_14960 [livG], R9X41_15010 [livG], R9X41_15955 [livG], R9X41_16225 [livG], R9X41_16710 [livG], R9X41_19305 [livG]) + R9X41_15960 [livH] group (R9X41_15960 [livH], R9X41_23015 [livM], R9X41_01515 [livM], R9X41_02855 [livM], R9X41_05815 [livM], R9X41_06995 [livM], R9X41_10020 [livM], R9X41_11670 [livM], R9X41_14805 [livM], R9X41_14985 [livM], R9X41_15015 [livM], R9X41_15340 [livG], R9X41_16230 [livM], R9X41_16705 [livM], R9X41_19310 [livM]) + R9X41_23020 [livH] group (R9X41_23020 [livH], R9X41_01520 [livH], R9X41_02860 [livH], R9X41_05810 [livH], R9X41_06990 [livH], R9X41_11675 [livH], R9X41_14800 [livH], R9X41_14980 [livH], R9X41_15020 [livH], R9X41_15345 [livH], R9X41_15960 [livH], R9X41_16235 [livH], R9X41_16700 [livH], R9X41_19315 [livH]) + R9X41_23010 [livK] group (R9X41_23010 [livK], R9X41_01525 [livK], R9X41_02865 [livK], R9X41_05805 [livK], R9X41_06930 [livK], R9X41_06985 [livK], R9X41_10010 [livK], R9X41_10675 [livK], R9X41_11740 [livK], R9X41_14820 [livK], R9X41_14970 [livK], R9X41_14975 [livK], R9X41_15025 [livK], R9X41_15330 [livK], R9X41_15965 [livK], R9X41_16695 [livK], R9X41_19320 [livK]) (relation type not given).
  Melibiose/Raffinose/Isomaltotriose is linked to ugpC (relation type not given).
  Mannitol/D-Sorbitol is linked to ugpC (relation type not given).
  D-Methionine is linked to the complex of R9X41_09500 [metN]/R9X41_12255 [metN] + R9X41_09505 [metI]/R9X41_12250 [metI] + R9X41_09515 [metQ]/R9X41_12245 [metQ] (relation type not given).
  Glycine/L-Alanine/L-Glutamine is linked to R9X41_10015 [natD] (relation type not given).
  Urea is linked to the complex of urtE + urtD + urtC + urtB + urtA (relation type not given).
  Sucrose/Maltose/alpha,alpha-Trehalose is linked to ugpC (relation type not given).
  Cellobiose is linked to ugpC (relation type not given).
  alpha-1,5-L-Arabinobiose/alpha-1,5-L-Arabinotriose/alpha-1,5-L-Arabinotetraose is linked to ugpC (relation type not given).
  Chitobiose is linked to ugpC (relation type not given).
  Phospholipid is linked to the complex of R9X41_22155 [mlaF]/R9X41_02720 [mlaF] + mlaE/R9X41_22160 [mlaE] + R9X41_02740 [mlaC] + mlaD/R9X41_22150 [mlaD] + R9X41_02745 [mlaB] (relation type not given).
  D-Glucose/D-Mannose is linked to ugpC (relation type not given).
  Adenosine/Inosine/Uridine is linked to the complex of R9X41_01905 [bmpA] group (R9X41_01905 [bmpA], R9X41_03445 [bmpA], R9X41_13825 [bmpA], R9X41_16385 [bmpA], R9X41_16420 [bmpA], R9X41_16770 [bmpA]) + R9X41_01920 [nupC] group (R9X41_01920 [nupC], R9X41_03435 [nupC], R9X41_13845 [nupC], R9X41_16390 [nupC], R9X41_16785 [nupC]) + R9X41_01910 [nupA] group (R9X41_01910 [nupA], R9X41_03420 [nupA], R9X41_13835 [nupA], R9X41_16400 [nupA], R9X41_16775 [nupA]) + R9X41_01915 [nupB] group (R9X41_01915 [nupB], R9X41_03440 [nupB], R9X41_13840 [nupB], R9X41_16395 [nupB], R9X41_16780 [nupB]) (relation type not given).
  sn-Glycerol 3-phosphate is linked to the complex of ugpC + ugpE + ugpA + ugpB (relation type not given).
  Glycerol is linked to the complex of R9X41_21645 [glpS] + R9X41_21630 [glpQ] + R9X41_21635 [glpP] + R9X41_21620 [glpV] + R9X41_21640 [glpT] (relation type not given).

Genes:
  R9X41_09135: sulfate ABC transporter substrate-binding protein [K02048]
  R9X41_11055: sulfate ABC transporter substrate-binding protein [K23163]
  cysT (R9X41_09140): sulfate ABC transporter permease subunit CysT [K02046]
  cysW (R9X41_09145): sulfate ABC transporter permease subunit CysW [K02047]
  R9X41_09150: sulfate ABC transporter ATP-binding protein [K02045; EC 7.3.2.3]
  R9X41_10655: CmpA/NrtA family ABC transporter substrate-binding protein [K15576]
  ntrB (R9X41_10650): nitrate ABC transporter permease [K15577]
  R9X41_10645: ABC transporter ATP-binding protein [K15578; EC 7.3.2.4]
  R9X41_08915: ABC transporter substrate-binding protein [K15553]
  R9X41_15695: ABC transporter substrate-binding protein [K15553]
  R9X41_16825: ABC transporter substrate-binding protein [K15553]
  R9X41_15690: ABC transporter permease [K15554]
  R9X41_16820: ABC transporter permease subunit [K15554]
  R9X41_15685: ABC transporter ATP-binding protein [K15555; EC 7.6.2.14]
  R9X41_16815: ABC transporter ATP-binding protein [K15555; EC 7.6.2.14]
  R9X41_02975: ABC transporter ATP-binding protein [K15558]
  R9X41_21430: substrate-binding domain-containing protein [K02020]
  modA (R9X41_21510): molybdate ABC transporter substrate-binding protein [K02020]
  modB (R9X41_21505): molybdate ABC transporter permease subunit [K02018]
  R9X41_21515: ATP-binding cassette domain-containing protein [K02017; EC 7.3.2.5]
  R9X41_10415: putative 2-aminoethylphosphonate ABC transporter substrate-binding protein [K02012]
  R9X41_11415: ABC transporter substrate-binding protein [K02012]
  R9X41_10425: putative 2-aminoethylphosphonate ABC transporter permease subunit [K02011]
  R9X41_10420: putative 2-aminoethylphosphonate ABC transporter ATP-binding protein [K02010; EC 7.2.2.7]
  R9X41_14245: ABC transporter ATP-binding protein [K11072; EC 7.6.2.11]
  R9X41_04285: glycine betaine ABC transporter substrate-binding protein [K05845]
  ugpC (R9X41_15775): sn-glycerol-3-phosphate ABC transporter ATP-binding protein UgpC [K10112; EC 7.5.2.-]
  R9X41_02740: ABC transporter substrate-binding protein [K07323]
  R9X41_22150: MlaD family protein [K02067]
  mlaD (R9X41_02730): outer membrane lipid asymmetry maintenance protein MlaD [K02067]
  R9X41_22160: ABC transporter permease [K02066]
  mlaE (R9X41_02725): lipid asymmetry maintenance ABC transporter permease subunit MlaE [K02066]
  R9X41_02745: STAS domain-containing protein [K07122]
  R9X41_22155: ATP-binding cassette domain-containing protein [K02065]
  R9X41_02720: ABC transporter ATP-binding protein [K02065]
  R9X41_01905: BMP family ABC transporter substrate-binding protein [K07335]
  R9X41_03445: BMP family ABC transporter substrate-binding protein [K07335]
  R9X41_13825: BMP family protein [K07335]
  R9X41_16385: BMP family ABC transporter substrate-binding protein [K07335]
  R9X41_16420: BMP family ABC transporter substrate-binding protein [K07335]
  R9X41_16770: BMP family protein [K07335]
  R9X41_01915: ABC transporter permease [K23535]
  R9X41_03440: ABC transporter permease [K23535]
  R9X41_13840: ABC transporter permease [K23535]
  R9X41_16395: ABC transporter permease [K23535]
  R9X41_16780: ABC transporter permease [K23535]
  R9X41_01920: ABC transporter permease [K23536]
  R9X41_03435: ABC transporter permease [K23536]
  R9X41_13845: ABC transporter permease [K23536]
  R9X41_16390: ABC transporter permease [K23536]
  R9X41_16785: ABC transporter permease [K23536]
  R9X41_01910: ABC transporter ATP-binding protein [K23537]
  R9X41_03420: ABC transporter ATP-binding protein [K23537]
  R9X41_13835: ABC transporter ATP-binding protein [K23537]
  R9X41_16400: ABC transporter ATP-binding protein [K23537]
  R9X41_16775: ABC transporter ATP-binding protein [K23537]
  R9X41_21620: ABC transporter substrate-binding protein [K17321]
  R9X41_21635: sugar ABC transporter permease [K17322]
  R9X41_21630: carbohydrate ABC transporter permease [K17323]
  R9X41_21645: ABC transporter ATP-binding protein [K17324]
  R9X41_21640: ABC transporter ATP-binding protein [K17325]
  ugpB (R9X41_13950): sn-glycerol-3-phosphate ABC transporter substrate-binding protein UgpB [K05813]
  ugpA (R9X41_13955): sn-glycerol-3-phosphate ABC transporter permease UgpA [K05814]
  ugpE (R9X41_13960): sn-glycerol-3-phosphate ABC transporter permease UgpE [K05815]
  ugpC (R9X41_13965): sn-glycerol-3-phosphate ABC transporter ATP-binding protein UgpC [K05816; EC 7.6.2.10]
  pstS (R9X41_08735): phosphate ABC transporter substrate-binding protein PstS [K02040]
  pstC (R9X41_08740): phosphate ABC transporter permease subunit PstC [K02037]
  pstA (R9X41_08745): phosphate ABC transporter permease PstA [K02038]
  pstB (R9X41_08750): phosphate ABC transporter ATP-binding protein PstB [K02036; EC 7.3.2.1]
  R9X41_13555: putative selenate ABC transporter substrate-binding protein [K02044]
  R9X41_13565: ABC transporter permease subunit [K02042]
  phnE (R9X41_13570): phosphonate ABC transporter, permease protein PhnE [K02042]
  R9X41_13560: ATP-binding cassette domain-containing protein [K02041; EC 7.3.2.2]
  R9X41_00595: transporter substrate-binding domain-containing protein [K10001]
  R9X41_03980: amino acid ABC transporter substrate-binding protein [K10001]
  R9X41_03990: amino acid ABC transporter permease [K10002]
  R9X41_03985: amino acid ABC transporter permease [K10003]
  R9X41_03995: amino acid ABC transporter ATP-binding protein [K10004; EC 7.4.2.1]
  R9X41_12165: amino acid ABC transporter substrate-binding protein [K09969]
  R9X41_12160: ABC transporter permease subunit [K09970]
  R9X41_12155: amino acid ABC transporter permease [K09971]
  R9X41_23010: ABC transporter substrate-binding protein [K01999]
  R9X41_01525: branched-chain amino acid ABC transporter substrate-binding protein [K01999]
  R9X41_02865: ABC transporter substrate-binding protein [K01999]
  R9X41_05805: ABC transporter substrate-binding protein [K01999]
  R9X41_06930: ABC transporter substrate-binding protein [K01999]
  R9X41_06985: ABC transporter substrate-binding protein [K01999]
  R9X41_10010: ABC transporter substrate-binding protein [K01999]
  R9X41_10675: branched-chain amino acid ABC transporter substrate-binding protein [K01999]
  R9X41_11740: branched-chain amino acid ABC transporter substrate-binding protein [K01999]
  R9X41_14820: ABC transporter substrate-binding protein [K01999]
  R9X41_14970: ABC transporter substrate-binding protein [K01999]
  R9X41_14975: ABC transporter substrate-binding protein [K01999]
  R9X41_15025: ABC transporter substrate-binding protein [K01999]
  R9X41_15330: ABC transporter substrate-binding protein [K01999]
  R9X41_15965: ABC transporter substrate-binding protein [K01999]
  R9X41_16695: ABC transporter substrate-binding protein [K01999]
  R9X41_19320: ABC transporter substrate-binding protein [K01999]
  R9X41_23020: branched-chain amino acid ABC transporter permease [K01997]
  R9X41_01520: branched-chain amino acid ABC transporter permease [K01997]
  R9X41_02860: branched-chain amino acid ABC transporter permease [K01997]
  R9X41_05810: branched-chain amino acid ABC transporter permease [K01997]
  R9X41_06990: branched-chain amino acid ABC transporter permease [K01997]
  R9X41_11675: branched-chain amino acid ABC transporter permease [K01997]
  R9X41_14800: branched-chain amino acid ABC transporter permease [K01997]
  R9X41_14980: branched-chain amino acid ABC transporter permease [K01997]
  R9X41_15020: branched-chain amino acid ABC transporter permease [K01997]
  R9X41_15345: branched-chain amino acid ABC transporter permease [K01997]
  R9X41_15960: ABC transporter permease [K01997, K01998]
  R9X41_16235: branched-chain amino acid ABC transporter permease [K01997]
  R9X41_16700: branched-chain amino acid ABC transporter permease [K01997]
  R9X41_19315: branched-chain amino acid ABC transporter permease [K01997]
  R9X41_23015: branched-chain amino acid ABC transporter permease [K01998]
  R9X41_01515: branched-chain amino acid ABC transporter permease [K01998]
  R9X41_02855: branched-chain amino acid ABC transporter permease [K01998]
  R9X41_05815: branched-chain amino acid ABC transporter permease [K01998]
  R9X41_06995: branched-chain amino acid ABC transporter permease [K01998]
  R9X41_10020: branched-chain amino acid ABC transporter permease [K01998]
  R9X41_11670: branched-chain amino acid ABC transporter permease [K01998]
  R9X41_14805: branched-chain amino acid ABC transporter permease [K01998]
  R9X41_14985: branched-chain amino acid ABC transporter permease [K01998]
  R9X41_15015: branched-chain amino acid ABC transporter permease [K01998]
  R9X41_15340: branched-chain amino acid ABC transporter ATP-binding protein/permease [K01995, K01998]
  R9X41_16230: ABC transporter ATP-binding protein [K01998]
  R9X41_16705: branched-chain amino acid ABC transporter permease [K01998]
  R9X41_19310: branched-chain amino acid ABC transporter permease [K01998]
  R9X41_23025: ABC transporter ATP-binding protein [K01995]
  R9X41_01510: ABC transporter ATP-binding protein [K01995]
  R9X41_05795: ABC transporter ATP-binding protein [K01995]
  R9X41_07000: ABC transporter ATP-binding protein [K01995]
  R9X41_10000: ABC transporter ATP-binding protein [K01995]
  R9X41_11665: ATP-binding cassette domain-containing protein [K01995]
  R9X41_14810: ABC transporter ATP-binding protein [K01995]
  R9X41_14960: ABC transporter ATP-binding protein [K01995]
  R9X41_15010: ABC transporter ATP-binding protein [K01995]
  R9X41_15955: ABC transporter ATP-binding protein [K01995]
  R9X41_16225: ABC transporter ATP-binding protein [K01995]
  R9X41_16710: ABC transporter ATP-binding protein [K01995]
  R9X41_19305: ABC transporter ATP-binding protein [K01995]
  R9X41_23005: ABC transporter ATP-binding protein [K01996]
  R9X41_01505: ABC transporter ATP-binding protein [K01996]
  R9X41_02845: ABC transporter ATP-binding protein [K01996]
  R9X41_05800: ABC transporter ATP-binding protein [K01996]
  R9X41_07005: ABC transporter ATP-binding protein [K01996]
  R9X41_10005: ABC transporter ATP-binding protein [K01996]
  R9X41_11660: ABC transporter ATP-binding protein [K01996]
  R9X41_14815: ABC transporter ATP-binding protein [K01996]
  R9X41_14965: ABC transporter ATP-binding protein [K01996]
  R9X41_15005: ABC transporter ATP-binding protein [K01996]
  R9X41_15335: ABC transporter ATP-binding protein [K01996]
  R9X41_15950: ABC transporter ATP-binding protein [K01996]
  R9X41_16220: ABC transporter ATP-binding protein [K01996]
  R9X41_16715: ABC transporter ATP-binding protein [K01996]
  R9X41_19300: ABC transporter ATP-binding protein [K01996]
  R9X41_10015: branched-chain amino acid ABC transporter permease [K11956]
  R9X41_09515: MetQ/NlpA family ABC transporter substrate-binding protein [K02073]
  R9X41_12245: MetQ/NlpA family ABC transporter substrate-binding protein [K02073]
  R9X41_09505: methionine ABC transporter permease [K02072]
  R9X41_12250: methionine ABC transporter permease [K02072]
  R9X41_09500: ATP-binding cassette domain-containing protein [K02071]
  R9X41_12255: methionine ABC transporter ATP-binding protein [K02071]
  urtA (R9X41_01840): urea ABC transporter substrate-binding protein [K11959]
  urtA (R9X41_18975): urea ABC transporter substrate-binding protein [K11959]
  urtB (R9X41_01845): urea ABC transporter permease subunit UrtB [K11960]
  urtB (R9X41_18965): urea ABC transporter permease subunit UrtB [K11960]
  urtC (R9X41_01850): urea ABC transporter permease subunit UrtC [K11961]
  urtC (R9X41_18960): urea ABC transporter permease subunit UrtC [K11961]
  urtD (R9X41_01855): urea ABC transporter ATP-binding protein UrtD [K11962]
  urtD (R9X41_18955): urea ABC transporter ATP-binding protein UrtD [K11962]
  urtE (R9X41_01860): urea ABC transporter ATP-binding subunit UrtE [K11963]
  urtE (R9X41_18950): urea ABC transporter ATP-binding subunit UrtE [K11963]
  R9X41_09635: extracellular solute-binding protein [K13893]
  R9X41_09640: ABC transporter permease subunit [K13894]
  R9X41_09645: ABC transporter permease [K13895]
  R9X41_09650: dipeptide ABC transporter ATP-binding protein [K13896]
  R9X41_03905: ABC transporter permease [K09690]
  R9X41_03910: ABC transporter ATP-binding protein [K09691; EC 7.5.2.14]
  R9X41_20520: ABC transporter permease [K09694]
  R9X41_20515: ATP-binding cassette domain-containing protein [K09695]
  R9X41_16540: lipoprotein-releasing ABC transporter permease subunit [K09808]
  lolD (R9X41_16535): lipoprotein-releasing ABC transporter ATP-binding protein LolD [K09810; EC 7.6.2.-]
  R9X41_10095: LptF/LptG family permease [K07091]
  lptF (R9X41_11760): LPS export ABC transporter permease LptF [K07091]
  R9X41_10100: LptF/LptG family permease [K11720]
  lptG (R9X41_11765): LPS export ABC transporter permease LptG [K11720]
  lptB (R9X41_00850): LPS export ABC transporter ATP-binding protein [K06861; EC 7.5.2.5]
  msbA (R9X41_13760): lipid A export permease/ATP-binding protein MsbA [K11085; EC 7.5.2.6]
  R9X41_20405: type I secretion system permease/ATPase [K11004]
  R9X41_03965: ABC transporter ATP-binding protein/permease [K24821]
  R9X41_11830: ABC transporter ATP-binding protein [K18893]
  R9X41_05460: ATP-binding cassette domain-containing protein [K16012]
  cydD (R9X41_05465): thiol reductant ABC exporter subunit CydD [K16013]
  R9X41_04130: MacB family efflux pump subunit [K05685; EC 7.6.2.-]
  R9X41_23120: ABC transporter ATP-binding protein/permease [K02471]
  R9X41_19280: ABC transporter ATP-binding protein/permease [K02471]
